A KEGG organism pathway
Organism: Paludisphaera borealis (Prokaryotes > Bacteria > Planctomycetota > Paludisphaera)
Genes are placed on KEGG's reference pathway by orthology. The organism may not use every step.

[Reactions]
UDP-N-acetyl-3-(1-carboxyvinyl)-D-glucosamine => UDP-N-acetylmuramate. UDP-N-acetylmuramate + NAD+ <=> UDP-N-acetyl-3-(1-carboxyvinyl)-D-glucosamine + NADH + H+ (R03191, EC 1.3.1.98). Catalysed by UDP-N-acetylmuramate dehydrogenase: murB (BSF38_01757).
UDP-N-acetylmuramoyl-L-alanyl-D-glutamate => UDP-N-acetylmuramoyl-L-alanyl-gamma-D-glutamyl-meso-2,6-diaminopimelate. ATP + UDP-N-acetylmuramoyl-L-alanyl-D-glutamate + meso-2,6-Diaminoheptanedioate <=> ADP + Orthophosphate + UDP-N-acetylmuramoyl-L-alanyl-gamma-D-glutamyl-meso-2,6-diaminopimelate (R02788, EC 6.3.2.13). Catalysed by UDP-N-acetylmuramoyl-L-alanyl-D-glutamate--2,6-diaminopimelate ligase: murE (BSF38_05715).
UDP-N-acetyl-3-(1-carboxyvinyl)-D-glucosamine => UDP-N-acetylmuramate. UDP-N-acetylmuramate + NADP+ <=> UDP-N-acetyl-3-(1-carboxyvinyl)-D-glucosamine + NADPH + H+ (R03192, EC 1.3.1.98). Catalysed by UDP-N-acetylmuramate dehydrogenase: murB.
trans,trans-Farnesyl diphosphate => di-trans,poly-cis-Undecaprenyl diphosphate. trans,trans-Farnesyl diphosphate + 8 Isopentenyl diphosphate <=> di-trans,poly-cis-Undecaprenyl diphosphate + 8 Diphosphate (R06447, EC 2.5.1.31). Catalysed by undecaprenyl diphosphate synthase: uppS (BSF38_01501).
di-trans,poly-cis-Undecaprenyl diphosphate => di-trans,poly-cis-Undecaprenyl phosphate. di-trans,poly-cis-Undecaprenyl diphosphate + H2O <=> di-trans,poly-cis-Undecaprenyl phosphate + Orthophosphate (R05627, EC 3.6.1.27). Catalysed by undecaprenyl-diphosphatase: uppP (BSF38_00992).

[Other genes on the map]
dac (BSF38_03776): D-alanyl-D-alanine carboxypeptidase [K07259; EC 3.4.16.4, 3.4.21.-]

Name of this pathway: Peptidoglycan biosynthesis - Paludisphaera borealis
KEGG pathway pbor00550
Class: Metabolism > Glycan biosynthesis and metabolism
